Lipoic acid metabolism - Parasteatoda tepidariorum (common house spider)
KEGG pathway ptep00785
Organism: Parasteatoda tepidariorum (common house spider) (Eukaryotes > Animals > other Arthropods > Chelicerates)
Projected from a reference pathway through KEGG orthologs, so not all of it need apply to this organism.
Class: Metabolism > Metabolism of cofactors and vitamins

## Pyruvate oxidation, pyruvate => acetyl-CoA (module M00307, complete in this genome)
(1) Pyruvate + Thiamin diphosphate => 2-(alpha-Hydroxyethyl)thiamine diphosphate. Pyruvate + Thiamin diphosphate <=> 2-(alpha-Hydroxyethyl)thiamine diphosphate + CO2 (R00014, EC 1.2.4.1). Catalysed by pyruvate dehydrogenase E1 component subunit alpha: 107443138; pyruvate dehydrogenase E1 component subunit beta: Pdhb (107439590).
(2) 2-(alpha-Hydroxyethyl)thiamine diphosphate + Enzyme N6-(lipoyl)lysine <=> [Dihydrolipoyllysine-residue acetyltransferase] S-acetyldihydrolipoyllysine + Thiamin diphosphate (R03270, EC 1.2.4.1). Catalysed by pyruvate dehydrogenase E1 component subunit alpha: 107443138; pyruvate dehydrogenase E1 component subunit beta: Pdhb.
(3) [Dihydrolipoyllysine-residue acetyltransferase] S-acetyldihydrolipoyllysine => Acetyl-CoA + Enzyme N6-(dihydrolipoyl)lysine. Acetyl-CoA + Enzyme N6-(dihydrolipoyl)lysine <=> CoA + [Dihydrolipoyllysine-residue acetyltransferase] S-acetyldihydrolipoyllysine (R02569, EC 2.3.1.12). Catalysed by pyruvate dehydrogenase E2 component (dihydrolipoyllysine-residue acetyltransferase): muc (107455552).
  Alternative to steps 1-3: Pyruvate => Acetyl-CoA. Pyruvate + CoA + NAD+ <=> Acetyl-CoA + CO2 + NADH + H+ (R00209, EC 1.2.1.104). Catalysed by pyruvate dehydrogenase E1 component subunit alpha: 107443138; pyruvate dehydrogenase E1 component subunit beta: Pdhb; dihydrolipoyl dehydrogenase: 107457298; pyruvate dehydrogenase E2 component (dihydrolipoyllysine-residue acetyltransferase): muc.
(4) Enzyme N6-(dihydrolipoyl)lysine <=> Enzyme N6-(lipoyl)lysine. Enzyme N6-(dihydrolipoyl)lysine + NAD+ <=> Enzyme N6-(lipoyl)lysine + NADH + H+ (R07618, EC 1.8.1.4). Catalysed by dihydrolipoyl dehydrogenase: 107457298.

## Lipoic acid biosynthesis, animals and bacteria, octanoyl-ACP => dihydrolipoyl-H => dihydrolipoyl-E2 (module M00883, complete in this genome)
(1) Octanoyl-[acp] => [Glycine cleavage system H]-N6-octanoyl-L-lysine. Octanoyl-[acp] + Glycine cleavage system H <=> [Glycine cleavage system H]-N6-octanoyl-L-lysine + Acyl-carrier protein (R12428, EC 2.3.1.181). Catalysed by lipoyl(octanoyl) transferase 2: Lipt2 (107442818).
(2) [Glycine cleavage system H]-N6-octanoyl-L-lysine => Dihydrolipoylprotein. [Glycine cleavage system H]-N6-octanoyl-L-lysine + [Fe-S] cluster scaffold protein carrying a [4Fe-4S]2+ cluster + 2 S-Adenosyl-L-methionine + 2 Reduced [2Fe-2S] ferredoxin + 8 H+ <=> Dihydrolipoylprotein + [Fe-S] cluster scaffold protein + 2 Hydrogen sulfide + 4 Fe2+ + 2 L-Methionine + 2 5'-Deoxyadenosine + 2 Oxidized [2Fe-2S] ferredoxin (R12424, EC 2.8.1.8). Catalysed by lipoyl synthase: Las (107437288).
(3) Dihydrolipoylprotein => Enzyme N6-(dihydrolipoyl)lysine. Dihydrolipoylprotein + Lipoyl-carrier protein E2 <=> Glycine cleavage system H + Enzyme N6-(dihydrolipoyl)lysine (R12432, EC 2.3.1.204). Catalysed by lipoyltransferase 1: Lipt1 (107437124).

## Lipoic acid biosynthesis, plants and bacteria, octanoyl-ACP => dihydrolipoyl-E2/H (module M00881, partly present)
(1) Octanoyl-[acp] => [Lipoyl-carrier protein E2]-N6-octanoyl-L-lysine. Octanoyl-[acp] + Lipoyl-carrier protein E2 <=> [Lipoyl-carrier protein E2]-N6-octanoyl-L-lysine + Acyl-carrier protein (R12427, EC 2.3.1.181). Catalysed by lipoyltransferase 1: Lipt1.
(2) [Lipoyl-carrier protein E2]-N6-octanoyl-L-lysine => Enzyme N6-(dihydrolipoyl)lysine. [Lipoyl-carrier protein E2]-N6-octanoyl-L-lysine + [Fe-S] cluster scaffold protein carrying a [4Fe-4S]2+ cluster + 2 S-Adenosyl-L-methionine + 2 Reduced [2Fe-2S] ferredoxin + 8 H+ <=> Enzyme N6-(dihydrolipoyl)lysine + [Fe-S] cluster scaffold protein + 2 Hydrogen sulfide + 4 Fe2+ + 2 L-Methionine + 2 5'-Deoxyadenosine + 2 Oxidized [2Fe-2S] ferredoxin (R12423, EC 2.8.1.8). Catalysed by lipoyl synthase: Las.
(3) From the substrate of step 1: Octanoyl-[acp] => [Glycine cleavage system H]-N6-octanoyl-L-lysine. Reaction R12428 (Lipt2), as in step 1 of module M00883.
(4) [Glycine cleavage system H]-N6-octanoyl-L-lysine => Dihydrolipoylprotein. Reaction R12424 (Las), as in step 2 of module M00883.

## Glycine cleavage system (module M00621, partly present)
(1) Glycine + Lipoylprotein <=> [Protein]-S8-aminomethyldihydrolipoyllysine + CO2 (R03425, EC 1.4.4.2). Catalysed by glycine cleavage system P protein (glycine dehydrogenase): 107445969.
(2) [Protein]-S8-aminomethyldihydrolipoyllysine + Tetrahydrofolate <=> Dihydrolipoylprotein + 5,10-Methylenetetrahydrofolate + Ammonia. Reaction R04125. No gene is listed for this step.
(3) Dihydrolipoylprotein <=> Lipoylprotein. Dihydrolipoylprotein + NAD+ <=> Lipoylprotein + NADH + H+ (R03815, EC 1.8.1.4). Catalysed by dihydrolipoyl dehydrogenase: 107457298.
(4) From the substrate of step 2: Glycine + Tetrahydrofolate => Ammonia + 5,10-Methylenetetrahydrofolate. Glycine + Tetrahydrofolate + NAD+ <=> 5,10-Methylenetetrahydrofolate + Ammonia + CO2 + NADH + H+ (R01221, EC 1.4.1.27). Catalysed by glycine cleavage system P protein (glycine dehydrogenase): 107445969; dihydrolipoyl dehydrogenase: 107457298; glycine cleavage system H protein: ppl (107442132).

## Further reactions
  Links Enzyme N6-(dihydrolipoyl)lysine + 2-Methylpropanoyl-CoA and [Dihydrolipoyllysine-residue (2-methylpropanoyl)transferase] S-(2-methylpropanoyl)dihydrolipoyllysine. 2-Methylpropanoyl-CoA + Enzyme N6-(dihydrolipoyl)lysine <=> CoA + [Dihydrolipoyllysine-residue (2-methylpropanoyl)transferase] S-(2-methylpropanoyl)dihydrolipoyllysine (R02662, EC 2.3.1.168). Catalysed by 2-oxoisovalerate dehydrogenase E2 component (dihydrolipoyl transacylase): Dbct (107441995).
  Links Enzyme N6-(dihydrolipoyl)lysine + (S)-2-Methylbutanoyl-CoA and [Dihydrolipoyllysine-residue (2-methylpropanoyl)transferase] S-(2-methylbutanoyl)dihydrolipoyllysine. (S)-2-Methylbutanoyl-CoA + Enzyme N6-(dihydrolipoyl)lysine <=> CoA + [Dihydrolipoyllysine-residue (2-methylpropanoyl)transferase] S-(2-methylbutanoyl)dihydrolipoyllysine (R03174, EC 2.3.1.168). Catalysed by 2-oxoisovalerate dehydrogenase E2 component (dihydrolipoyl transacylase): Dbct.
  Links Enzyme N6-(dihydrolipoyl)lysine + 3-Methylbutanoyl-CoA and [Dihydrolipoyllysine-residue (2-methylpropanoyl)transferase] S-(3-methylbutanoyl)dihydrolipoyllysine. 3-Methylbutanoyl-CoA + Enzyme N6-(dihydrolipoyl)lysine <=> CoA + [Dihydrolipoyllysine-residue (2-methylpropanoyl)transferase] S-(3-methylbutanoyl)dihydrolipoyllysine (R04097, EC 2.3.1.168). Catalysed by 2-oxoisovalerate dehydrogenase E2 component (dihydrolipoyl transacylase): Dbct.
  2-Oxoglutarate + Thiamin diphosphate => 3-Carboxy-1-hydroxypropyl-ThPP. 2-Oxoglutarate + Thiamin diphosphate <=> 3-Carboxy-1-hydroxypropyl-ThPP + CO2 (R00621, EC 1.2.4.2). Catalysed by 2-oxoglutarate dehydrogenase E1 component: Ogdh (107440436).
  3-Carboxy-1-hydroxypropyl-ThPP + Enzyme N6-(lipoyl)lysine <=> [Dihydrolipoyllysine-residue succinyltransferase] S-succinyldihydrolipoyllysine + Thiamin diphosphate (R03316, EC 1.2.4.2). Catalysed by 2-oxoglutarate dehydrogenase E1 component: Ogdh.
  Links Thiamin diphosphate + 3-Methyl-2-oxobutanoic acid and 2-Methyl-1-hydroxypropyl-ThPP. 3-Methyl-2-oxobutanoic acid + Thiamin diphosphate <=> 2-Methyl-1-hydroxypropyl-ThPP + CO2 (R07599, EC 1.2.4.4). Catalysed by 2-oxoisovalerate dehydrogenase E1 component subunit alpha: BckdhA (107446536); 2-oxoisovalerate dehydrogenase E1 component subunit beta: BckdhB (107436294).
  Links 2-Methyl-1-hydroxypropyl-ThPP + Enzyme N6-(lipoyl)lysine and Thiamin diphosphate + [Dihydrolipoyllysine-residue (2-methylpropanoyl)transferase] S-(2-methylpropanoyl)dihydrolipoyllysine. 2-Methyl-1-hydroxypropyl-ThPP + Enzyme N6-(lipoyl)lysine <=> [Dihydrolipoyllysine-residue (2-methylpropanoyl)transferase] S-(2-methylpropanoyl)dihydrolipoyllysine + Thiamin diphosphate (R07600, EC 1.2.4.4). Catalysed by 2-oxoisovalerate dehydrogenase E1 component subunit alpha: BckdhA; 2-oxoisovalerate dehydrogenase E1 component subunit beta: BckdhB.
  Links Thiamin diphosphate + 4-Methyl-2-oxopentanoate and 3-Methyl-1-hydroxybutyl-ThPP. 4-Methyl-2-oxopentanoate + Thiamin diphosphate <=> 3-Methyl-1-hydroxybutyl-ThPP + CO2 (R07601, EC 1.2.4.4). Catalysed by 2-oxoisovalerate dehydrogenase E1 component subunit alpha: BckdhA; 2-oxoisovalerate dehydrogenase E1 component subunit beta: BckdhB.
  Links 3-Methyl-1-hydroxybutyl-ThPP + Enzyme N6-(lipoyl)lysine and Thiamin diphosphate + [Dihydrolipoyllysine-residue (2-methylpropanoyl)transferase] S-(3-methylbutanoyl)dihydrolipoyllysine. 3-Methyl-1-hydroxybutyl-ThPP + Enzyme N6-(lipoyl)lysine <=> [Dihydrolipoyllysine-residue (2-methylpropanoyl)transferase] S-(3-methylbutanoyl)dihydrolipoyllysine + Thiamin diphosphate (R07602, EC 1.2.4.4). Catalysed by 2-oxoisovalerate dehydrogenase E1 component subunit alpha: BckdhA; 2-oxoisovalerate dehydrogenase E1 component subunit beta: BckdhB.
  Links Thiamin diphosphate + (S)-3-Methyl-2-oxopentanoic acid and 2-Methyl-1-hydroxybutyl-ThPP. (S)-3-Methyl-2-oxopentanoic acid + Thiamin diphosphate <=> 2-Methyl-1-hydroxybutyl-ThPP + CO2 (R07603, EC 1.2.4.4). Catalysed by 2-oxoisovalerate dehydrogenase E1 component subunit alpha: BckdhA; 2-oxoisovalerate dehydrogenase E1 component subunit beta: BckdhB.
  Links 2-Methyl-1-hydroxybutyl-ThPP + Enzyme N6-(lipoyl)lysine and Thiamin diphosphate + [Dihydrolipoyllysine-residue (2-methylpropanoyl)transferase] S-(2-methylbutanoyl)dihydrolipoyllysine. 2-Methyl-1-hydroxybutyl-ThPP + Enzyme N6-(lipoyl)lysine <=> [Dihydrolipoyllysine-residue (2-methylpropanoyl)transferase] S-(2-methylbutanoyl)dihydrolipoyllysine + Thiamin diphosphate (R07604, EC 1.2.4.4). Catalysed by 2-oxoisovalerate dehydrogenase E1 component subunit alpha: BckdhA; 2-oxoisovalerate dehydrogenase E1 component subunit beta: BckdhB.
  Thiamin diphosphate + 2-Oxoadipate => 4-Carboxy-1-hydroxybutyryl-ThPP. 2-Oxoadipate + Thiamin diphosphate <=> 4-Carboxy-1-hydroxybutyryl-ThPP + CO2 (R13166, EC 1.2.4.-). Catalysed by 2-oxoadipate dehydrogenase E1 component: 107447474.
  4-Carboxy-1-hydroxybutyryl-ThPP + Enzyme N6-(lipoyl)lysine <=> [Dihydrolipoyllysine-residue succinyltransferase] S-glutaryldihydrolipoyllysine + Thiamin diphosphate (R13167, EC 1.2.4.-). Catalysed by 2-oxoadipate dehydrogenase E1 component: 107447474.
  [Dihydrolipoyllysine-residue succinyltransferase] S-glutaryldihydrolipoyllysine => Enzyme N6-(dihydrolipoyl)lysine + Glutaryl-CoA. Glutaryl-CoA + Enzyme N6-(dihydrolipoyl)lysine <=> CoA + [Dihydrolipoyllysine-residue succinyltransferase] S-glutaryldihydrolipoyllysine (R02571, EC 2.3.1.61). Catalysed by 2-oxoglutarate dehydrogenase E2 component (dihydrolipoamide succinyltransferase): 107453761.
  [Dihydrolipoyllysine-residue succinyltransferase] S-succinyldihydrolipoyllysine => Succinyl-CoA + Enzyme N6-(dihydrolipoyl)lysine. Succinyl-CoA + Enzyme N6-(dihydrolipoyl)lysine <=> CoA + [Dihydrolipoyllysine-residue succinyltransferase] S-succinyldihydrolipoyllysine (R02570, EC 2.3.1.61). Catalysed by 2-oxoglutarate dehydrogenase E2 component (dihydrolipoamide succinyltransferase): 107453761.
  Lipoyl-AMP => Enzyme N6-(lipoyl)lysine. Lipoyl-AMP + Lipoyl-carrier protein E2 <=> Enzyme N6-(lipoyl)lysine + AMP (R12450). Catalysed by lipoyltransferase 1: Lipt1.

## Modules complete in this genome
  Pyruvate oxidation, pyruvate => acetyl-CoA (M00307)
  Lipoic acid biosynthesis, eukaryotes, octanoyl-ACP => dihydrolipoyl-H (M00882)
  Lipoic acid biosynthesis, animals and bacteria, octanoyl-ACP => dihydrolipoyl-H => dihydrolipoyl-E2 (M00883)
